Purine metabolism in Acuticoccus yangtzensis JL1095
Subsystem of EMBL GEMs Acuticoccus yangtzensis JL1095, a genome-scale metabolic model of Acuticoccus yangtzensis JL1095. It holds 3 reactions and 1 gene.
The model file names no subsystems; reactions are grouped by the subsystem or pathway that their identifiers have in BiGG, VMH, KEGG or MetaCyc, so a group may be only a fragment of its pathway.

- ATP + Deoxyadenosine -> ADP + DAMP + H+ in the cytosol. Deoxyadenosine kinase (EC 2.7.1.76), no gene assigned.
- ATP + Deoxyguanosine -> ADP + DGMP + H+ in the cytosol. Deoxyguanosine kinase (EC 2.7.1.113, 2.7.1.145, 2.7.1.74), no gene assigned.
- Guanosine + H2O -> Guanine + D-Ribose in the cytosol. Gnnuc (EC 3.2.2.8), encoded by WP_075222926.1.